Brucella abortus bv. 2 str. 86/8/59
===================================

Carbohydrate-active enzymes of this genome, by CAZy family (locus or protein name [GenBank protein]).
Taxonomy ID: 520450
Lineage: cellular organisms; Bacteria; Pseudomonadati; Pseudomonadota; Alphaproteobacteria; Hyphomicrobiales; Brucellaceae; Brucella/Ochrobactrum group; Brucella; Brucella melitensis group; Brucella abortus; Brucella abortus bv. 2
Glycoside Hydrolases (GH) in 21 proteins; GlycosylTransferases (GT) in 27 proteins; Carbohydrate Esterases (CE) in 3 proteins; Carbohydrate-Binding Modules (CBM) in 2 proteins

GH3 (1): DK55_889 [AIJ93555.1]
GH23 (4): DK55_1425 [AIJ92093.1]; DK55_85 [AIJ92176.1]; DK55_1490 [AIJ92693.1]; DK55_667 [AIJ93261.1]
GH25 (2): DK55_1430 [AIJ92517.1]; DK55_2714 [AIJ91330.1]
GH26 (1): DK55_2658 [AIJ91373.1]
GH73 (1): DK55_275 [AIJ93619.1]
GH102 (1): DK55_2009 (MltA) [AIJ93233.1]
GH103 (4): DK55_52 [AIJ91812.1]; DK55_1431 [AIJ93765.1]; DK55_1774 [AIJ93044.1]; DK55_3174 [AIJ91451.1]
GH108 (2): DK55_868 [AIJ93530.1]; DK55_994 [AIJ93661.1]
GHnc (3): DK55_3173 [AIJ91165.1]; DK55_3048 [AIJ91233.1]; DK55_1204 [AIJ92635.1]
GT2 (5): DK55_2661 [AIJ91264.1]; DK55_2102 [AIJ91028.1]; DK55_347 [AIJ92190.1]; DK55_2132 [AIJ91672.1]; DK55_941 [AIJ93425.1]
GT4 (4): DK55_568 [AIJ92731.1]; DK55_1481 [AIJ93229.1]; DK55_993 [AIJ93393.1]; DK55_559 [AIJ93449.1]
GT19 (1): DK55_1154 (LpxB) [AIJ93558.1]
GT25 (2): DK55_369 [AIJ93723.1]; DK55_1570 [AIJ93764.1]
GT25+GT121 (1): DK55_642 [AIJ92068.1]
GT26 (1): DK55_2099 (fragment) [AIJ91240.1]
GT28 (1): DK55_1415 (MurG) [AIJ93085.1]
GT30 (1): DK55_2205 [AIJ90890.1]
GT32 (1): DK55_1121 (probable fragment) [AIJ93680.1]
GT51 (4): DK55_135 [AIJ92898.1]; DK55_923 [AIJ92861.1]; DK55_610 [AIJ93470.1]; DK55_1729 [AIJ92809.1]
GT83 (1): DK55_2134 [AIJ91106.1]
GT84+GH189+GH94 (1): DK55_129 [AIJ91912.1]
GT119 (1): DK55_1416 (FtsW) [AIJ93178.1]
GTnc (2): DK55_991 [AIJ92095.1]; DK55_430 (fragment) [AIJ93500.1]
CE4 (1): DK55_392 (UraD) [AIJ93349.1]
CE9 (1): DK55_2315 (NagA) [AIJ91146.1]
CE11 (1): DK55_1408 (LpxC) [AIJ93341.1]
CBM50 (2): DK55_476 [AIJ93132.1]; DK55_898 [AIJ93362.1]